One subsystem of EMBL GEMs Vulcanibacillus modesticaldus BR, a genome-scale metabolic model of Vulcanibacillus modesticaldus BR: 8 reactions and 8 genes.
The model file names no subsystems; reactions are grouped by the subsystem or pathway that their identifiers have in BiGG, VMH, KEGG or MetaCyc, so a group may be only a fragment of its pathway.

- L-Alanine + Glyoxylate ⇌ Glycine + Pyruvate in the cytosol. Alanine glyoxylate aminotransferase  irreversible (EC 2.6.1.44), no gene assigned.
- L-Serine + 5,6,7,8-Tetrahydrofolate ⇌ Glycine + H2O + 5,10-Methylenetetrahydrofolate in the cytosol. Glycine hydroxymethyltransferase, reversible (EC 2.1.2.1), encoded by WP_069656327.1.
- Acetyl-CoA + Glycine ⇌ L-2-Amino-3-oxobutanoate + CoA in the cytosol. Glycine C-acetyltransferase (EC 2.3.1.37), encoded by WP_069655795.1.
- NADP+ + D-Serine ⇌ 2-Aminomalonate semialdehyde + H+ + NADPH in the cytosol. D-serine dehydrogenase, encoded by WP_069657013.1.
- NADP+ + L-Serine ⇌ 2-Aminomalonate semialdehyde + H+ + NADPH in the cytosol. L-serine dehydrogenase (EC 1.1.1.276), encoded by WP_069657013.1.
- ATP + (R)-Glycerate → D-Glycerate 2-phosphate + ADP + H+ in the cytosol. Glycerate kinase (EC 2.7.1.31), encoded by WP_069656286.1.
- L-Serine → Ammonium + Pyruvate in the cytosol. L-serine deaminase (EC 4.3.1.19), encoded by WP_069655973.1 or (WP_069655655.1 and WP_069655656.1).
- NAD+ + L-Threonine → L-2-Amino-3-oxobutanoate + H+ + NADH in the cytosol. L-threonine dehydrogenase (EC 1.1.1.103), encoded by WP_069655794.1.

Subsystem: Glycine and Serine Metabolism